LPS lipid A biosynthesis in Candidatus Cryosericum septentrionale

Class: Bacterial outer membrane biogenesis. Proteins placed by automatic annotation (unreviewed entries).

Member: UDP-N-acetylglucosamine diphosphorylase (EC 2.7.7.23); glucosamine-1-phosphate N-acetyltransferase (EC 2.3.1.157). Genes: glmU (SMC1_02000, A0A398E415)
  N-acetyl-alpha-D-glucosamine 1-phosphate + UTP + H(+) = UDP-N-acetyl-alpha-D-glucosamine + diphosphate [RHEA:13509]
  alpha-D-glucosamine 1-phosphate + acetyl-CoA = N-acetyl-alpha-D-glucosamine 1-phosphate + CoA + H(+) [RHEA:13725]
